Organism: Punica granatum
Source: MapMan bin assignment (PLAZA 5.0)

E1 subcomplex (2):
PGR031G1194 PGR042G0370

Dihydrolipoamide acetyltransferase component E2 (2):
PGR102G0070, PGR119G1596

Dihydrolipoamide component E3 (1):
PGR031G0737

MapMan bin: Lipid metabolism > fatty acid biosynthesis > acetyl-CoA generation > plastidial pyruvate dehydrogenase complex
Identifier: 5.1.2.2
Parent bin: Lipid metabolism > fatty acid biosynthesis > acetyl-CoA generation
Child terms with annotated genes: Lipid metabolism > fatty acid biosynthesis > acetyl-CoA generation > plastidial pyruvate dehydrogenase complex > E1 pyruvate dehydrogenase subcomplex (2); Lipid metabolism > fatty acid biosynthesis > acetyl-CoA generation > plastidial pyruvate dehydrogenase complex > dihydrolipoamide acetyltransferase component E2 (2); Lipid metabolism > fatty acid biosynthesis > acetyl-CoA generation > plastidial pyruvate dehydrogenase complex > dihydrolipoamide dehydrogenase component E3 (1)
